A KEGG organism pathway
Organism: Campylobacter avium (Prokaryotes > Bacteria > Campylobacterota > Campylobacter)
Projected from a reference pathway through KEGG orthologs, so not all of it need apply to this organism.

## Genes
- dnaQ (CAV_0435): DNA polymerase III, epsilon subunit [K02342; EC 2.7.7.7]
- dnaE (CAV_0268): DNA polymerase III, alpha subunit [K02337; EC 2.7.7.7]
- dnaX (CAV_1307): DNA polymerase III, gamma and tau subunits [K02343; EC 2.7.7.7]
- holB (CAV_0724): DNA polymerase III, delta prime subunit [K02341; EC 2.7.7.7]
- holA (CAV_0609): DNA polymerase III, delta subunit [K02340; EC 2.7.7.7]
- dnaN (CAV_0002): DNA polymerase III, beta subunit [K02338; EC 2.7.7.7]
- dnaB (CAV_0942): replicative DNA helicase [K02314; EC 5.6.2.3]
- dnaG (CAV_0142): DNA primase [K02316; EC 2.7.7.101]
- CAV_0579: DNA primase [K02316; EC 2.7.7.101]
- ssb (CAV_0611): single-stranded DNA binding protein [K03111]
- rnhA (CAV_1638): ribonuclease HI [K03469; EC 3.1.26.4]
- rnhB (CAV_1380): ribonuclease HII [K03470; EC 3.1.26.4]
- ligA (CAV_0728): DNA ligase, NAD-dependent [K01972; EC 6.5.1.2]

Name of this pathway: DNA replication - Campylobacter avium
KEGG pathway cavi03030
Class: Genetic Information Processing > Replication and repair
